Organism: Selaginella moellendorffii

Inferred computationally, by protein orthology, from the curated rice pathway; names of forms and residue numbers follow that pathway's proteins.

Steps:

1. (1->4)-beta-D-xylan [Golgi lumen]->(1->4)-beta-D-xylan (n+1) [Golgi lumen]
(1->4)-beta-D-xylan + UDP-Xyl → (1->4)-beta-D-xylan (n+1) + UDP
Compartment: Golgi lumen
Enzyme or catalyst: Homologues of Glycosyltranferase family GT43 OsGT43H (LOC_Os04 g01280), 1,4-beta-D-xylan synthase activity (EC 2.4.2.24)
Where:
  UDP-Xyl = UDP-alpha-D-xylose(2-)
  (1->4)-beta-D-xylan (n+1) = (1->4)-beta-D-xylan
  Homologues of Glycosyltranferase family GT43 OsGT43H (LOC_Os04 g01280) = any of GT43A1-1, GT43A1-2

Participating genes (2): GT43A1-1, GT43A1-2

These steps make up the pathway: Xylan biosynthesis
Plant Reactome R-SMO-5654909; GO: xylan biosynthetic process (GO:0045492)

Parent pathway: Carbohydrate metabolism